A KEGG organism pathway
Organism: Streptomyces thermocarboxydus K155
Projected from a reference pathway through KEGG orthologs, so not all of it need apply to this organism.
Only part of this genome's gene assignments is listed here.

Reactions:
  Sulfate => Adenylyl sulfate. ATP + Sulfate <=> Diphosphate + Adenylyl sulfate (R00529, EC 2.7.7.4). Catalysed by sulfate adenylyltransferase subunit 2: cysD (AY578_26255).

The pathway described above: Monobactam biosynthesis - Streptomyces thermocarboxydus K155
KEGG pathway sthc00261
Class: Metabolism > Biosynthesis of other secondary metabolites

Monobactams are beta-lactam antibiotics containing a monocyclic beta-lactam nucleus, which is structurally different from penicillin and cephalosporin core structures with another fused ring. This diagram shows biosynthesis of nocardicin A, a naturally occurring monobactam, via the pentapeptide formed by condensation of L-4-hydroxyphenylglycine (L-pHPG), L-arginine and L-serine. Other naturally occurring monobactams are also shown but the biosynthetic pathway is not yet fully characterized. Sulfazecin and other 3-aminomonobactamic acid derivatives are derived from serine or threonine, and tabtoxinine-beta-lactam is a phytotoxin. Aztreonam, a synthetic monobactam originally isolated as SQ 26,180 from Chromobacterium violaceum, is the first clinically used monobactam.
